A KEGG organism pathway
Organism: Spirosoma montaniterrae (Prokaryotes > Bacteria > Bacteroidota > Spirosoma)
Projected from a reference pathway through KEGG orthologs, so not all of it need apply to this organism.

[Reactions]
  Thiamin monophosphate => Thiamin diphosphate. ATP + Thiamin monophosphate <=> ADP + Thiamin diphosphate (R00617, EC 2.7.4.16). Catalysed by thiamine-monophosphate kinase: AWR27_19640.
  Glycine => Iminoglycine. Glycine + Oxygen <=> Iminoglycine + Hydrogen peroxide (R07463, EC 1.4.3.19). Catalysed by glycine oxidase: AWR27_01590.
  Thiamin monophosphate => Thiamine. Thiamin monophosphate + H2O <=> Thiamine + Orthophosphate (R02135, EC 3.1.3.100). Catalysed by ribosome biogenesis GTPase / thiamine phosphate phosphatase: AWR27_22320.
  Thiamine => Thiamin diphosphate. ATP + Thiamine <=> AMP + Thiamin diphosphate (R00619, EC 2.7.6.2). Catalysed by thiamine pyrophosphokinase: AWR27_09070.
  Thiamin diphosphate => Thiamin monophosphate. Thiamin diphosphate + H2O <=> Thiamin monophosphate + Orthophosphate (R00615, EC 3.6.1.-). Catalysed by ribosome biogenesis GTPase / thiamine phosphate phosphatase: AWR27_22320.
  Thiamin diphosphate => Thiamin triphosphate. Thiamin diphosphate + ADP <=> Thiamin triphosphate + AMP (R11319, EC 2.7.4.3). Catalysed by adenylate kinase: AWR27_18800.
  D-Glyceraldehyde 3-phosphate + Pyruvate => 1-Deoxy-D-xylulose 5-phosphate. Pyruvate + D-Glyceraldehyde 3-phosphate <=> 1-Deoxy-D-xylulose 5-phosphate + CO2 (R05636, EC 2.2.1.7). Catalysed by 1-deoxy-D-xylulose-5-phosphate synthase: AWR27_20950.
  [Enzyme]-cysteine + L-Cysteine => [Enzyme]-S-sulfanylcysteine. [Enzyme]-cysteine + L-Cysteine <=> [Enzyme]-S-sulfanylcysteine + L-Alanine (R07460, EC 2.8.1.7). Catalysed by cysteine desulfurase: AWR27_05455, AWR27_10585, AWR27_14940.

Name of this pathway: Thiamine metabolism - Spirosoma montaniterrae
KEGG pathway smon00730
Class: Metabolism > Metabolism of cofactors and vitamins
